Lipoprotein biosynthesis (signal peptide cleavage) in Methylobacterium oryzae CBMB20

Class: Protein modification. Proteins placed by automatic annotation (unreviewed entries).

Other members. Genes: lspA (MOC_2198, A0A089NVV4)
